Organism: Parenemella sanctibonifatiensis. Proteins placed by automatic annotation (unreviewed entries).

Member: glycine hydroxymethyltransferase (EC 2.1.2.1). Genes: glyA (CGZ91_03195, A0A255EWJ6)
  (6R)-5,10-methylene-5,6,7,8-tetrahydrofolate + glycine + H2O = (6S)-5,6,7,8-tetrahydrofolate + L-serine [RHEA:15481]
Member: methylenetetrahydrofolate dehydrogenase (NADP(+)) (EC 1.5.1.5); methenyltetrahydrofolate cyclohydrolase (EC 3.5.4.9). Genes: folD (CGZ91_01545, A0A255EML2)
  (6R)-5,10-methylene-5,6,7,8-tetrahydrofolate + NADP(+) = (6R)-5,10-methenyltetrahydrofolate + NADPH [RHEA:22812]
  (6R)-5,10-methenyltetrahydrofolate + H2O = (6R)-10-formyltetrahydrofolate + H(+) [RHEA:23700]

Pathway: tetrahydrofolate interconversion (one-carbon metabolism) in Parenemella sanctibonifatiensis.
